Glycerophospholipid metabolism in unclassified Roseburia (metagenomic species pangenome msp_0576)
Subsystem of Gut microbiome atlas model msp_0576, a genome-scale metabolic model of unclassified Roseburia (metagenomic species pangenome msp_0576). It holds 14 reactions.
The model file names no subsystems; reactions are grouped by the subsystem or pathway that their identifiers have in BiGG, VMH, KEGG or MetaCyc, so a group may be only a fragment of its pathway.

- H2O + Glycerophosphocholine → Glycerol-3-phosphate + Choline in the cytosol. sn-Glycero-3-phosphocholine glycerophosphohydrolase (EC 3.1.4.2, 3.1.4.46), no gene assigned.
- FAD + Glycerol-3-phosphate ⇌ Glycerone-phosphate + FADH2 in the cytosol. sn-Glycerol-3-phosphate:(acceptor) 2-oxidoreductase (EC 1.1.99.5), no gene assigned.
- NADH + H+ + Glycerone-phosphate → NAD + Glycerol-3-phosphate in the cytosol. sn-Glycerol-3-phosphate:NAD+ 2-oxidoreductase (EC 1.1.1.8, 1.1.1.94, 1.1.1.261), no gene assigned.
- CTP + Glycerol-3-phosphate ⇌ PPi + CDPglycerol in the cytosol. CTP:sn-glycerol-3-phosphate cytidylyltransferase (EC 2.7.7.39), no gene assigned.
- Glycerol-3-phosphate + CDP-diacylglycerol → CMP + Phosphatidylglycerophosphate in the cytosol. CDPdiacylglycerol:sn-glycerol-3-phosphate 3-phosphatidyltransferase (EC 2.7.8.5), no gene assigned.
- H2O + Phosphatidylglycerophosphate → Phosphate + H+ + Phosphatidylglycerol in the cytosol. Phosphatidylglycerophosphate phosphohydrolase (EC 3.1.3.27), no gene assigned.
- 2 Phosphatidylglycerol ⇌ Glycerol + Cardiolipin in the cytosol. cardiolipin synthase (EC 2.7.8.-), no gene assigned.
- H2O + Glycerophosphoethanolamine → Glycerol-3-phosphate + Aminoethanol in the cytosol. sn-Glycero-3-phosphoethanolamine glycerophosphohydrolase (EC 3.1.4.2, 3.1.4.46), no gene assigned.
- ATP + Aminoethanol → ADP + Phosphoethanolamine in the cytosol. ATP:ethanolamine O-phosphotransferase (EC 2.7.1.82), no gene assigned.
- CTP + Phosphocholine ⇌ PPi + CDPcholine in the cytosol. CTP:choline-phosphate cytidylyltransferase (EC 2.7.7.15), no gene assigned.
- CTP + 1,2-diacyl-sn-glycerol 3-phosphate ⇌ PPi + CDP-diacylglycerol in the cytosol. CTP:phosphatidate cytidyltransferase (EC 2.7.7.41), no gene assigned.
- S-Adenosyl-homocysteine + H+ + Lecithin → S-Adenosyl-L-methionine + Phosphatidyl-N-dimethylethanolamine in the cytosol. S-Adenosyl-L-methionine:phosphatidyl-N-methylethanolamine (EC 2.1.1.71), no gene assigned.
- S-Adenosyl-L-methionine + Phosphatidylethanolamine → S-Adenosyl-homocysteine + H+ + Phosphatidyl-N-methylethanolamine in the cytosol. S-Adenosyl-L-methionine:phosphatidylethanolamine N-methyltransferase (EC 2.1.1.17), no gene assigned.
- S-Adenosyl-L-methionine + Phosphatidyl-N-methylethanolamine ⇌ S-Adenosyl-homocysteine + Phosphatidyl-N-dimethylethanolamine in the cytosol. S-Adenosyl-L-methionine:phosphatidyl-N-methylethanolamine (EC 2.1.1.71), no gene assigned.